L-lysine degradation via saccharopine pathway in Motacilla alba

Class: Amino-acid degradation. Proteins placed by automatic annotation (unreviewed entries).

Sub-pathway: glutaryl-CoA from L-lysine
Step 1 of 6: saccharopine dehydrogenase (NAD(+), L-glutamate-forming) (EC 1.5.1.9); saccharopine dehydrogenase (NADP(+), L-lysine-forming) (EC 1.5.1.8). Genes: Aass (MOTALB_R02358, A0A7K5BZI4)
  L-saccharopine + NAD(+) + H2O = (S)-2-amino-6-oxohexanoate + L-glutamate + NADH + H(+) [RHEA:24520]
  L-saccharopine + NADP(+) + H2O = L-lysine + 2-oxoglutarate + NADPH + H(+) [RHEA:19373]

Not placed at a step:
Other members. Genes: Dlst (MOTALB_R12151, A0A7K5C4P1)
